Pathway: Biotin metabolism - Nocardia arthritidis
KEGG pathway nah00780
Organism: Nocardia arthritidis (Prokaryotes > Bacteria > Actinomycetota > Nocardia)
Projected from a reference pathway through KEGG orthologs, so not all of it need apply to this organism.
Only part of this genome's gene assignments is listed here.
Class: Metabolism > Metabolism of cofactors and vitamins

Biotin (vitamin H or vitamin B7) is the essential cofactor of biotin-dependent carboxylases, such as pyruvate carboxylase and acetyl-CoA carboxylase. Mammals cannot synthesize biotin, while in bacteria, fungi, and plants it is synthesized from pimelate thioester through different pathways. In E. coli and many organisms, pimelate thioester is derived from malonyl-ACP. The pathway starts with the methylation to malonyl-ACP methyl ester, followed by the fatty acid chain elongation cycle to form pimeloyl-ACP methyl ester, which is then demethylated to form pimeloyl-ACP. Pimeloyl-ACP is converted to biotin through the final four steps in the biotin bicyclic ring assembly, which are conserved among biotin-producing organisms. In B. subtilis, biotin is derived from pimeloyl-ACP formed by oxidative cleavage of long-chain acyl-ACPs. Some bacteria synthesize biotin from pimeloyl-CoA derived from pimelate. Biotin is covalently attached to biotin-dependent carboxylase by biotin protein ligase, also known as holocarboxylase synthase in mammals, to form an active holocarboxylase. After degradation of the biotinylated carboxylase into biocytin, it is further degraded by biotinidase to release free biotin, which is recycled in holocarboxylase synthesis. Biotin is catabolized by beta-oxidation of the valeric acid side chain or oxidation of sulfur in the heterocyclic ring.

## Biotin biosynthesis, pimeloyl-ACP/CoA => biotin (module M00123, complete in this genome)
(1) Pimeloyl-[acyl-carrier protein] => 8-Amino-7-oxononanoate. Pimeloyl-[acyl-carrier protein] + L-Alanine <=> 8-Amino-7-oxononanoate + Acyl-carrier protein + CO2 (R10124, EC 2.3.1.47). Catalysed by 8-amino-7-oxononanoate synthase: F5544_15645.
(2) New starting compound: Pimeloyl-CoA => 8-Amino-7-oxononanoate. Pimeloyl-CoA + L-Alanine <=> 8-Amino-7-oxononanoate + CoA + CO2 (R03210, EC 2.3.1.47). Catalysed by 8-amino-7-oxononanoate synthase: F5544_15645.
(3) 8-Amino-7-oxononanoate => 7,8-Diaminononanoate. S-Adenosyl-L-methionine + 8-Amino-7-oxononanoate <=> S-Adenosyl-4-methylthio-2-oxobutanoate + 7,8-Diaminononanoate (R03231, EC 2.6.1.62). Catalysed by adenosylmethionine---8-amino-7-oxononanoate aminotransferase: F5544_15640.
(4) 7,8-Diaminononanoate => Dethiobiotin. ATP + 7,8-Diaminononanoate + CO2 <=> ADP + Orthophosphate + Dethiobiotin (R03182, EC 6.3.3.3). Catalysed by dethiobiotin synthetase: bioD (F5544_15650).
(5) Dethiobiotin => Biotin. Dethiobiotin + Sulfur donor + 2 S-Adenosyl-L-methionine + 2 e- + 2 H+ <=> Biotin + 2 L-Methionine + 2 5'-Deoxyadenosine (R01078, EC 2.8.1.6). Catalysed by biotin synthase: bioB (F5544_15740), bioB (F5544_19340).

## Pimeloyl-ACP biosynthesis, BioC-BioH pathway, malonyl-ACP => pimeloyl-ACP (module M00572, partly present)
(1) Malonyl-[acyl-carrier protein] => Malonyl-[acp] methyl ester. Reaction R09543.
(2) Malonyl-[acp] methyl ester => 3-Ketoglutaryl-[acp] methyl ester. Malonyl-[acp] methyl ester + Malonyl-[acyl-carrier protein] <=> 3-Ketoglutaryl-[acp] methyl ester + CO2 + Acyl-carrier protein (R10115, EC 2.3.1.179). Catalysed by 3-oxoacyl-[acyl-carrier-protein] synthase II: F5544_16225, F5544_18625.
(3) 3-Ketoglutaryl-[acp] methyl ester => 3-Hydroxyglutaryl-[acp] methyl ester. 3-Ketoglutaryl-[acp] methyl ester + NADPH + H+ <=> 3-Hydroxyglutaryl-[acp] methyl ester + NADP+ (R10116, EC 1.1.1.100). Catalysed by 3-oxoacyl-[acyl-carrier protein] reductase: F5544_02720, F5544_10700, F5544_10775, F5544_18395, F5544_18605, F5544_20065, F5544_21630, F5544_23625, F5544_23835, F5544_26065, F5544_26440, F5544_29565, F5544_30825, F5544_33155, F5544_39770, F5544_44050.
(4) 3-Hydroxyglutaryl-[acp] methyl ester => Enoylglutaryl-[acp] methyl ester. 3-Hydroxyglutaryl-[acp] methyl ester <=> Enoylglutaryl-[acp] methyl ester + H2O (R10117, EC 4.2.1.59). Catalysed by 3-hydroxyacyl-[acyl-carrier-protein] dehydratase: fabZ (F5544_18615).
(5) Enoylglutaryl-[acp] methyl ester => Glutaryl-[acp] methyl ester. Reaction R10118.
(6) Glutaryl-[acp] methyl ester => 3-Ketopimeloyl-[acp] methyl ester. Glutaryl-[acp] methyl ester + Malonyl-[acyl-carrier protein] <=> 3-Ketopimeloyl-[acp] methyl ester + CO2 + Acyl-carrier protein (R10119, EC 2.3.1.179). Catalysed by 3-oxoacyl-[acyl-carrier-protein] synthase II: F5544_16225, F5544_18625.
(7) 3-Ketopimeloyl-[acp] methyl ester => 3-Hydroxypimeloyl-[acp] methyl ester. 3-Ketopimeloyl-[acp] methyl ester + NADPH + H+ <=> 3-Hydroxypimeloyl-[acp] methyl ester + NADP+ (R10120, EC 1.1.1.100). Catalysed by 3-oxoacyl-[acyl-carrier protein] reductase: F5544_02720, F5544_10700, F5544_10775, F5544_18395, F5544_18605, F5544_20065, F5544_21630, F5544_23625, F5544_23835, F5544_26065, F5544_26440, F5544_29565, F5544_30825, F5544_33155, F5544_39770, F5544_44050.
(8) 3-Hydroxypimeloyl-[acp] methyl ester => Enoylpimeloyl-[acp] methyl ester. 3-Hydroxypimeloyl-[acp] methyl ester <=> Enoylpimeloyl-[acp] methyl ester + H2O (R10121, EC 4.2.1.59). Catalysed by 3-hydroxyacyl-[acyl-carrier-protein] dehydratase: fabZ.
(9) Enoylpimeloyl-[acp] methyl ester => Pimeloyl-[acyl-carrier protein] methyl ester. Reaction R10122.
(10) Pimeloyl-[acyl-carrier protein] methyl ester => Pimeloyl-[acyl-carrier protein]. Reaction R09725.

## Further reactions
  8-Amino-7-(carboxyamino)nonanoate => Dethiobiotin. 8-Amino-7-(carboxyamino)nonanoate + ATP <=> Dethiobiotin + ADP + Orthophosphate (R12934, EC 6.3.3.3). Catalysed by dethiobiotin synthetase: bioD.
  Biotin => Biotinyl-5'-AMP. ATP + Biotin <=> Diphosphate + Biotinyl-5'-AMP (R01074, EC 6.3.4.15). Catalysed by BirA family transcriptional regulator, biotin operon repressor / biotin---[acetyl-CoA-carboxylase] ligase: F5544_06805.
  Biotinyl-5'-AMP => Holo-[carboxylase]. Biotinyl-5'-AMP + Apo-[carboxylase] <=> AMP + Holo-[carboxylase] (R05145, EC 6.3.4.15). Catalysed by BirA family transcriptional regulator, biotin operon repressor / biotin---[acetyl-CoA-carboxylase] ligase: F5544_06805.
  Biotin sulfoxide => Biotin. Biotin sulfoxide + NADPH + H+ <=> Biotin + NADP+ + H2O (R10127, EC 1.-.-.-). Catalysed by biotin/methionine sulfoxide reductase: F5544_21270.

## Modules complete in this genome
  Biotin biosynthesis, pimeloyl-ACP/CoA => biotin (M00123)
